S-adenosyl-L-methionine biosynthesis in Natronomonas salsuginis

Class: Amino-acid biosynthesis. Proteins placed by automatic annotation (unreviewed entries).

Sub-pathway: S-adenosyl-L-methionine from L-methionine
Step 1 of 1: methionine adenosyltransferase (EC 2.5.1.6). Genes: mat (DM868_01570, A0A4U5JG70)
  L-methionine + ATP + H2O = S-adenosyl-L-methionine + phosphate + diphosphate [RHEA:21080]
